One subsystem of AGORA2 Parabacteroides chinchillae DSM 29073, a genome-scale metabolic model of Parabacteroides chinchillae DSM 29073, version 2.01: 5 reactions and 5 genes.
Reactions are grouped by the subsystem they have in other AGORA2 strains.

1. 8-amino-7-oxononanoate synthase, EC 2.3.1.47
   L-alanine + H+ + Pimeloyl-CoA <-> 8-Amino-7-oxononanoate + CO2 + CoA  (cytoplasm)
   Genes: C4S38_RS10905 or C4S38_RS11100

2. adenosylmethionine-8-amino-7-oxononanoate transaminase, EC 2.6.1.62
   8-Amino-7-oxononanoate + S-Adenosyl-L-methionine <-> S-Adenosyl-4-methylthio-2-oxobutanoate + 7,8-Diaminononanoate  (cytoplasm)
   Genes: C4S38_RS10915

3. dethiobiotin synthase, EC 6.3.3.3
   ATP + CO2 + 7,8-Diaminononanoate -> ADP + Dethiobiotin + 3 H+ + phosphate  (cytoplasm)
   Genes: C4S38_RS10890

4. Biotin synthase, EC 2.8.1.6
   S-Adenosyl-L-methionine + Dethiobiotin + Sulfur -> Biotin + 5-Deoxyadenosine + H+ + L-methionine  (cytoplasm)
   Genes: C4S38_RS10920

5. biotin-carboxyl-carrier-protein:carbon-dioxide ligase (ADP-forming)
   Holocarboxylase (biotin covalent bound to Lys residue of apoC) + ATP + Bicarbonate -> ADP + Carboxybiotin-carboxyl-carrier protein + H+ + phosphate  (cytoplasm)

Subsystem: Biotin metabolism